698956.3 (emmamglass/Gardnerella_Pangenome): Exchange and demand reactions
Organism: Gardnerella lacydonensis
46 reactions.

Boundary reactions, extracellular, both ways: 4MOP; Ca2+; Squalene 2,3-oxide; Co3+; Tetrathionate; Dethiobiotin; Mg; K+; Na+; Glycerophosphoglycerol; FADH2; Mn2+; TPP; Fe2+; 3MOP; L-Histidine; Manganese(IV) oxide; H+; Ubiquinone-8; methymenaquinol 7; O2; D-fructose-6-phosphate; Phosphate; L-Alanine; L-Arginine; L-Asparagine; L-Aspartate; L-Cysteine; L-Glutamine; L-Glutamate; Glycine; L-Isoleucine; L-Leucine; L-Lysine; L-Methionine; L-Phenylalanine; L-Proline; L-Serine; L-Threonine; L-Tryptophan; L-Tyrosine; L-Valine; D-Glucose; Co2+; Cl-.
Boundary reactions, cytosol, leaves the system: Biomass.